One subsystem of Path2Models BMID000000140564, a genome-scale metabolic model of Phytophthora infestans (strain T30-4): 21 reactions and 21 genes.
The model assigns no subsystems; reactions are grouped by the KEGG pathway of their KEGG reaction, so a group may be only a fragment of its pathway. Arrows are two-way because the pipeline did not curate directions.

- glycerone phosphate <-> D-glyceraldehyde 3-phosphate in the intracellular. D-glyceraldehyde-3-phosphate aldose-ketose-isomerase (EC 5.3.1.1), encoded by PITG_13116 or PITG_16048.
- H(+) + H2O + D-glucopyranuronate <-> myo-inositol + dioxygen in the intracellular. myo-Inositol:oxygen oxidoreductase (EC 1.13.99.1), encoded by PITG_18361 or PITG_18364.
- H2O + 1D-myo-inositol 4-phosphate(2-) <-> myo-inositol + phosphate in the intracellular. 1D-myo-Inositol 4-phosphate phosphohydrolase (EC 3.1.3.25), encoded by PITG_09566.
- H2O + 1D-myo-inositol 3-phosphate(2-) <-> myo-inositol + phosphate in the intracellular. 1D-myo-Inositol 3-phosphate phosphohydrolase (EC 3.1.3.25), encoded by PITG_09566.
- H2O + 1D-myo-inositol 1-phosphate(2-) <-> myo-inositol + phosphate in the intracellular. 1D-myo-Inositol 1-phosphate phosphohydrolase (EC 3.1.3.25), encoded by PITG_09566.
- H(+) + NADH(2-) + 2,4,6/3,5-pentahydroxycyclohexanone <-> myo-inositol + NAD(+) in the intracellular. myo-Inositol:NAD+ 2-oxidoreductase (EC 1.1.1.18), encoded by PITG_18299.
- H(+) + CMP + a 1-phosphatidyl-1D-myo-inositol <-> myo-inositol + a CDP-diacylglycerol in the intracellular. CDP-diacylglycerol:myo-inositol 3-phosphatidyltransferase (EC 2.7.8.11), encoded by PITG_01103.
- CoA + 3-oxopropanoate + NAD(+) <-> NADH(2-) + CO(2) + acetyl-CoA(4-) in the intracellular. 3-Oxopropanoate:NAD+ oxidoreductase (decarboxylating, CoA-acetylating) (EC 1.2.1.-, 1.2.1.18, 1.2.1.27), encoded by PITG_16005.
- CO(2) + acetyl-CoA(4-) + NADPH <-> CoA + 3-oxopropanoate + NADP(+) in the intracellular. 3-Oxopropanoate:NADP+ oxidoreductase (decarboxylating, CoA-acetylating) (EC 1.2.1.-, 1.2.1.18), encoded by PITG_16005.
- H(+) + NADH(2-) + 2D-2,3,5/4,6-pentahydroxycyclohexanone <-> 1D-chiro-inositol + NAD(+) in the intracellular. D-chiro-inositol:NAD+ oxidoreductase (EC 1.1.1.18, 1.1.1.n6), encoded by PITG_18299.
- H2O + 1-phosphatidyl-1D-myo-inositol 3,4,5-trisphosphate <-> 1-phosphatidyl-1D-myo-inositol 3,4-bisphosphate + phosphate in the intracellular. Phosphatidylinositol-3,4,5-trisphosphate 3-phosphohydrolase (EC 3.1.3.67, 3.1.3.86), encoded by PITG_02820.
- H2O + 1-phosphatidyl-1D-myo-inositol 3,4-bisphosphate <-> 1-phosphatidyl-1D-myo-inositol 4-phosphate + phosphate in the intracellular. Phosphatidyl-myo-inositol-4,5-bisphosphate 4-phosphohydrolase (EC 3.1.3.36, 3.1.3.64), encoded by PITG_12914 or PITG_20083 or PITG_15552.
- H(+) + 1-phosphatidyl-1D-myo-inositol 4-phosphate + ADP <-> ATP + a 1-phosphatidyl-1D-myo-inositol in the intracellular. ATP:1-Phosphatidyl-1D-myo-inositol 4-phosphotransferase (EC 2.7.1.67), encoded by PITG_00732 or PITG_03453 or PITG_03904 or PITG_17639.
- H(+) + 1-phosphatidyl-1D-myo-inositol 5-phosphate(3-) + ADP <-> ATP + a 1-phosphatidyl-1D-myo-inositol in the intracellular. ATP:1-phosphatidyl-1D-myo-inositol 3-phosphotransferase (EC 2.7.1.137), encoded by PITG_12326.
- H2O + 1-phosphatidyl-1D-myo-inositol 5-phosphate(3-) <-> a 1-phosphatidyl-1D-myo-inositol + phosphate in the intracellular. 1-Phosphatidyl-1D-myo-inositol 3-phosphate 3-phosphohydrolase (EC 3.1.3.-, 3.1.3.64), encoded by PITG_12326.
- H(+) + 1-phosphatidyl-1D-myo-inositol 3,4-bisphosphate + ADP <-> 1-phosphatidyl-1D-myo-inositol 4-phosphate + ATP in the intracellular. ATP:1-phosphatidyl-1D-myo-inositol-4-phosphate 5-phosphotransferase (EC 2.7.1.154, 2.7.1.68), encoded by PITG_15552 or PITG_12914 or PITG_20083.
- H2O + 1D-myo-inositol 1,3,4,5-tetrakisphosphate(8-) <-> 1D-myo-inositol 1,4,5-trisphosphate + phosphate in the intracellular. D-myo-Inositol 1,3,4,5-tetrakisphosphate 3-phosphohydrolase (EC 3.1.3.62), encoded by PITG_02783.
- H(+) + 1D-myo-inositol 1,3,4,5-tetrakisphosphate(8-) + ADP <-> ATP + 1D-myo-inositol 1,3,4-trisphosphate(6-) in the intracellular. ATP:1D-myo-inositol-1,3,4-trisphosphate 5-phosphotransferase (EC 2.7.1.134, 2.7.1.159), encoded by PITG_12275.
- H(+) + ADP + myo-inositol 1,3,4,6-tetrakisphosphate(8-) <-> ATP + 1D-myo-inositol 1,3,4-trisphosphate(6-) in the intracellular. ATP:1D-myo-inositol-1,3,4-trisphosphate 6-phosphotransferase (EC 2.7.1.127, 2.7.1.134, 2.7.1.159), encoded by PITG_12275.
- H(+) + ADP + myo-inositol 1,3,4,5,6-pentakisphosphate(10-) <-> 1D-myo-inositol 3,4,5,6-tetrakisphosphate(8-) + ATP in the intracellular. ATP:1D-myo-inositol-3,4,5,6-tetrakisphosphate 1-phosphotransferase (EC 2.7.1.134, 2.7.1.151), encoded by PITG_12275.
- H(+) + ADP + 1-phosphatidyl-1D-myo-inositol 3,5-bisphosphate <-> ATP + 1-phosphatidyl-1D-myo-inositol 5-phosphate(3-) in the intracellular. ATP:1-phosphatidyl-1D-myo-inositol-3-phosphate 5-phosphotransferase (EC 2.7.1.150), encoded by PITG_05644 or PITG_06917.

Genes: PITG_13116, PITG_16048, PITG_18361, PITG_18364, PITG_16005, PITG_12914, PITG_20083, PITG_15552, PITG_02820, PITG_02783, PITG_12275, PITG_09566, PITG_00732, PITG_03453, PITG_03904, PITG_17639, PITG_12326, PITG_18299, PITG_05644, PITG_06917, PITG_01103

Subsystem: Inositol phosphate metabolism